One subsystem of AGORA2 Paraprevotella clara YIT 11840, a genome-scale metabolic model of Paraprevotella clara YIT 11840, version 2.01: 441 reactions and 96 genes.
Reactions are grouped by the subsystem they have in other AGORA2 strains.

1. Demand for ATP, Cytosolic
   ATP + H2O => ADP + H+ + phosphate  (cytoplasm)
   MetaNetX MNXR892

2. DNA replication
   => DNA replication  (cytoplasm)
   Genes: g.27713.CDS.1531 and g.27713.CDS.1350 and unknown gene and g.27713.CDS.2662 and g.27713.CDS.917 and g.27713.CDS.2838 and g.27713.CDS.522 and g.27713.CDS.2000 and g.27713.CDS.2682 and unknown genes and g.27713.CDS.3113 and (g.27713.CDS.922 or g.27713.CDS.909) and unknown genes and g.27713.CDS.482 and g.27713.CDS.2080 and g.27713.CDS.3251 and g.27713.CDS.2971 and g.27713.CDS.971 and g.27713.CDS.2853

3. Protein biosynthesis
   => Protein biosynthesis  (cytoplasm)
   Genes: g.27713.CDS.527 and unknown gene and g.27713.CDS.3056 and g.27713.CDS.3291 and unknown gene and g.27713.CDS.2513 and g.27713.CDS.2830 and g.27713.CDS.2689 and unknown gene and g.27713.CDS.3285 and g.27713.CDS.3351 and g.27713.CDS.3009 and g.27713.CDS.2264 and unknown gene and g.27713.CDS.3218 and g.27713.CDS.3101 and g.27713.CDS.3376 and g.27713.CDS.3160 and g.27713.CDS.2704 and g.27713.CDS.110 and g.27713.CDS.2684 and g.27713.CDS.3318 and g.27713.CDS.3152 and g.27713.CDS.1452 and g.27713.CDS.937 and g.27713.CDS.2181 and g.27713.CDS.2342 and g.27713.CDS.3155 and g.27713.CDS.2862 and g.27713.CDS.3432 and g.27713.CDS.1206 and g.27713.CDS.3144 and g.27713.CDS.3055 and unknown genes and g.27713.CDS.3076 and unknown gene and g.27713.CDS.869 and g.27713.CDS.3020 and g.27713.CDS.2820 and g.27713.CDS.616 and g.27713.CDS.1899 and unknown gene and g.27713.CDS.3287 and g.27713.CDS.1345 and g.27713.CDS.3182 and g.27713.CDS.3435 and g.27713.CDS.3083 and unknown gene and g.27713.CDS.794 and g.27713.CDS.3137 and g.27713.CDS.3123 and g.27713.CDS.3026 and g.27713.CDS.2414 and g.27713.CDS.1074 and g.27713.CDS.3375 and g.27713.CDS.3269 and g.27713.CDS.2950 and g.27713.CDS.263 and g.27713.CDS.3246 and g.27713.CDS.2285 and g.27713.CDS.597 and g.27713.CDS.1890 and g.27713.CDS.2876 and g.27713.CDS.2809 and g.27713.CDS.3088 and g.27713.CDS.3044 and g.27713.CDS.3414 and g.27713.CDS.3225 and g.27713.CDS.3344 and g.27713.CDS.1628 and g.27713.CDS.2192 and g.27713.CDS.3392 and g.27713.CDS.3198 and g.27713.CDS.3266 and g.27713.CDS.3276 and g.27713.CDS.3242

4. RNA transcription
   => RNA transcription  (cytoplasm)
   Genes: g.27713.CDS.66 and g.27713.CDS.2183 and g.27713.CDS.3402 and unknown genes and (g.27713.CDS.187 or g.27713.CDS.43) and g.27713.CDS.3015 and g.27713.CDS.3162 and g.27713.CDS.1708 and unknown gene and g.27713.CDS.1437 and g.27713.CDS.1843 and g.27713.CDS.710

Boundary reactions, cytoplasm, leaves the system: 4-Hydroxy-benzyl alcohol; 5-Methylthio-D-ribose; S-Adenosyl-4-methylthio-2-oxobutanoate; Biotin; 5-Deoxyadenosine; L-homocysteine; KDO(2)-lipid IV(A) with laurate; teichuronic acid (GlcA + GalNac, 45 repeating unit); [ThiS protein].

Boundary reactions, cytoplasm, both ways: 4,5-dihydroxy-2,3-pentanedione; Produced biomass; Sulfur; Thiocarboxy-[ThiS protein].

Boundary reactions, extracellular, both ways: 1-hydroxy S-ibuprofen; 1-hydroxy S-ibuprofen-glucuronide; 1-OH-midazolam-glucuronide; 1-OH-midazolam; meso-2,6-Diaminoheptanedioate; 2-hydroxy-atorvastatin-acid / ortho-hydroxy-atorvastatin acid; 2-hydroxy-atorvastatin-acyl-glucuronide; 2-hydroxy-atorvastatin-lactone / ortho-hydroxy-atorvastatin lactone; 2-hydroxy-atorvastatin-lactone-glucuronide; 2-hydroxy-S-ibuprofen; 2-hydroxy S-ibuprofen-glucuronide; 2-Hydroxycarbamazepine; 2-Hydroxy Carbamazepine Glucuronide; 2-Hydroxymetronidazole; 2-Hydroxymetronidazole Glucuronide; 3-hydroxy S-ibuprofen; 3-hydroxy S-ibuprofen-glucuronide; 3-methoxy-acetaminophen; 3-Hydroxycarbamazepine; 3-Hydroxy Carbamazepine Glucuronide; 3-Hydroxydesloratadine; 3-Hydroxydesloratadine Glucuronide; 3-Hydroxy N-Desethylamiodarone (3-Hydroxy_MDEA) (M8); 3-Hydroxy N-Desethylamiodarone Glucuronide (3-Hydroxy_MDEA_Glc) (M15); 3-Hydroxymorphinan; 3-Hydroxymorphinan O-Glucuronide; 4-Aminobenzoate; 4-Dehydroxytempol; 4-Dehydroxytempol 1-O-Glucuronide; 4-hydroxybenzoate; 4-OH-midazolam-glucuronide; 4-Hydroxydiclofenac; 4-Hydroxydiclofenac Glucuronide; 4-Hydroxybenzyl Ketoprofen; 4-Hydroxybenzyl Ketoprofen Glucuronide; 4-Hydroxy Levamisole (M1); 4-Hydroxy Levamisole Glucuronide; 4-Hydroxymethamphetamine; 4-Hydroxymethamphetamine Glucuronide; 4-Hydroxypropanolol; 4-Hydroxypropranolol Glucuronide; 4-Hydroxytriazolam; 4-Hydroxy Triazolam Glucuronide; 4-Hydroxyvoriconazole; 4-Hydroxyvoriconazole Glucuronide; 4-OH-midazolam; 5-Hydroxy-Sulfapyridine; 5-Hydroxy-Sulfapyridine-O-Glucuronide; 5-hydroxy-fluvastatin; 5-hydroxy-fluvastatin-glucuronide; 6-beta-OH-gliclazide; 6-beta-OH-gliclazide-glucuronide; 6-hydroxy-fluvastatin; 6-hydroxy-fluvastatin-glucuronide; 7-Aminoclonazepam; 7-beta-OH-gliclazide; 7-beta-OH-gliclazide-glucuronide; 7-hydroxy-Efavirenz; 7-hydroxy-Efavirenz Glucuronide; 8,14-Dihydroxyefavirenz; 8,14-Dihydroxyefavirenz Glucuronide; 8-hydroxy-Efavirenz; 8-hydroxy-Efavirenz Glucuronide; chenodeoxycholate; N-Hydroxylated Phenacetin; N-Hydroxylated Phenacetin Glucuronide; R-6-Hydroxywarfarin; R-6-Hydroxywarfarin Glucuronate; R-7-Hydroxywarfarin; R-7-Hydroxy Warfarin Glucuronate; R-8-Hydroxywarfarin; R-8-Hydroxywarfarin Glucuronate; S-4-Hydroxywarfarin; S-4-Hydroxywarfarin Glucuronate; S-6-Hydroxywarfarin; S-6-Hydroxywarfarin Glucuronate; Acetate; Acetyl 4-Aminobenzoylglycine; Acetyl 4-Aminobenzoylglycine Glucuronide; acetaminophen/ paracetamol; Acetaminophen Glucuronide; Acetaminophen glucuronide; Adenosine; Adenosylcobalamin; L-alanine; 4-Hydroxyalprazolam; 4-Hydroxyalprazolam Glucuronide; Alpha-Hydroxyalprazolam; Alpha-Hydroxyalprazolam Glucuronide; Desmethylalfentanil (AM14); Desmethylalfentanil Glucuronide (AM14 Glucuronide); AM1c (cyclosporine); AM1c-glucuronide (cyclosporine); N-(4-Hydroxyphenyl)Propanamide (AM5); N-(4-Hydroxyphenyl)Propanamide Glucuronide (AM5 Glucuronide); Desmethylnoralfentanil (AM6); Desmethylnoralfentanil Glucuronide (AM6 Glucuronide); Amiodarone; Carboxylamiodarone (M12); Carboxylamiodarone Glucuronide (M19); Amiodarone Glucuronide (M16); 4-Aminobenzoylglycine; 4-Aminobenzoylglycine Glucuronide; Oxidation Product Of M3 M6; Amantadine M6 Glucuronide; 7-Amino Nitrozepam; L-arabinose; Arabinotriose; atorvastatin-acid; atorvastatin-acyl-glucuronide / G2; atorvastatin-ether-glucuronide -G1; atorvastatin-lactone; atorvastatin-lactone-ether-glucuronide / G3; (Bis-(P-Hydroxyphenyl)-Pyridyl-2-Methane; Bis-(P-Hydroxy-Phenyl)-Pyridyl-2-Methane Glucuronide; BILR 355; BILR M10; BILR M12; BILR M14; BILR M15; BILR M16; BILR M7; Brivudine; Bosentan; Bosentan Glucuronide; (E)-5-(2-Bromovinyl)Uracil; benzoate; Benzoic Acid Glucuronide; calcium(2+); S-carboxy ibuprofen; S-carboxy ibuprofen glucuronide; Cob(I)alamin; Cob(II)alamin; Carbamazepine; Carbamazepine Glucuronide; Cadmium; CD6168; CD6168 Glucuronide; L-cysteinylglycine; Chloramphenicol; Chloramphenicol 3-Glucuronide; Cholate; Chloride; Celecoxib; Carboxycelecoxib; Carboxycelecoxib Glucuronide; Celecoxib Glucuronide; Clopidogrel Carboxylic Acid; Clopidogrel Acyl-Beta-D-Glucuronide; Carbon dioxide.

Boundary reactions, extracellular, both ways: Co2+; chromate; cerivastatin-M1; cerivastatin-M23; cytosine; Cu2+; cerivastatin-M1-glucuronide; cerivastatin-M23-glucuronide; Cytidine; Clonazepam; Deaminated Amiodarone (M5); Deaminated Amiodarone Glucuronide (M14); 2-deoxyadenosine; Diclofenac; Diclofenac Acyl Glucuronide; Deoxycytidine; Di-N-Desethylamiodarone (DDEA); Di-N-Desethylamiodarone Glucuronide Conjugate (DDEA_Glc); Desmethylastemizole; Desmethylastemozole Glucuronide; Gemcitabine; 2,2-Difluorodeoxyuridine; glycochenodeoxycholate; Deoxyguanosine; Digoxin; Digoxin 16-Glucuronide; Deoxyinosine; Deleobuvir; Deleobuvir Glucuronide; 5-O-Desmethyl Donepezil; 6-O-Desmethyldonepezil; Donepezil Metabolite M11; Donepezil Metabolite M12; Donepezil Metabolite M13; Donepezil Metabolite M14; Donepezil Metabolite M9; Etravarine Dihydroxylated (M4, M5, M6); Etravarine Dihydroxylated Glucuronide; Dihydroxyvoriconazole; Dihydroxyvoriconazole Glucuronide; Deoxyuridine; Dextrorphan; Dextrorphan O-Glucuronide; Efavirenz; Efavirenz Glucuronide; Eltrombopag; Eltrombopag Glucuronide (M2); Eltrombopag M3 (Glucuronide Conjugate); Eltrombopag M4 (Glucuronide Conjugate); Estradiol c; 17beta-estradiol 3-glucosiduronic acid; Estriol c; 16-Glucuronide-estriol; Estrone cytosol; estrone 3-glucosiduronic acid; Ezetimibe; Ezetimibe Glucuronide; Fe2+; Fe3+; Formate; D-Fructose; Fumarate; fluvastatin; fluvstatin-glucuronide; des-isopropyl-dihydro-fluvastatin-tetranor; des-isopropyl-dihydro-fluvastatin-tetranor-glucuronide; D-Galactose; galactitol; D-Galacturonate; glycolaldehyde; glycocholate; glucuronide-conjugate of 3-methoxy-acetaminophen; D-glucose; D-glucuronate; Galantamine; Galantamine Glucuronide; Glycine; Gemfibrozil; Gemfibrozil 1-O-Beta-Glucuronide; Gemfibrozil M1 (4-Ring Hydroxylated Metabolite); Gemfibrozil M2 (Benzyl Alcohol Metabolite); Gemfibrozil M3 (Benzoic Acid Metabolite); M3 Glucuronide; M2 Glucuronide; M1 Glucuronide; Guanosine; glucuronide-thiomethyl-acetaminophen conjugate; Reduced glutathione; Guanine; proton; Water; Hg2+; Hesperetin; Hesperetin 3,7-Diglucuronide; Hesperetin 3-O-Glucuronide (Aglycone Of Hesperidin); Hesperetin 3-O-Sulfate; Hesperetin 3-O-Glucuronide 7-Sulfate; Hesperetin 7-O-Glucuronide (Aglycone Of Hesperidin); Hesperetin 7-O-Sulfate; Hesperetin 7-O-Glucuronide 3-Sulfate; ibuprofen-S; ibuprofen acyl glucuronide; Indomethacin; Indomethacin Glucuronide; Inosine; Indinavir; Indanyl Glucuronide M1; Isosorbide 5-Mononitrate; Isosorbide 5-Mononitrate 2-Beta-D-Glucuronide; potassium; Ketoprofen (2-(3-Benzoylphenyl)Propionic Acid); Ketoprofen Glucuronide; Lactulose; Lactose; Losartan-E3174/ losartan-M6; Losartan; Losartan-N1-glucuronide; Losartan-M4 (glucuronide derivative); Losartan-N2-glucuronide / Losartan-M7; L-lysine; Maltose; D-Mannose; mannotriose (beta-1,4); Midazolam; Midazolam Glucuronide; Midazolam-Glucuronide; methanol; L-methionine; magnesium; Misonidazole; Misonidazole Glucuronide; Mn2+; Menaquinone 8; Morphine; Morphine 3-Glucuronide; Morphine 6-Glucuronide; Metronidazole; Metronidazole Beta-D-Glucuronide; Sodium; Nicotinamide; Nitrosochloramphenicol; Ammonium; Nisoldipine (M5); Nisoldipine (M5) Glucuronide; Norverapamil; Norverapamil Glucuronide; Nitrazepam, Benzalin, Neozepam; O2; octadecanoate (n-C18:0); O-Desmethylepigalantamine.

Boundary reactions, extracellular, both ways: O-Desmethylepigalantamine Glucuronide; O-Desmethylgalantamine; O-Desmethylgalantamine Glucuronide; Etravarine Monohydroxylated (M1, M2, M3); Etravarine Monohydroxylated Glucuronide (M7); P-Hydroxyphenobarbital; Phenobarbital O-Glucuronide; Lead; p-Cresol; L-phenylalanine; Protoheme; p-hydroxyphenylpropionic acid; 3-(3-Hydroxyphenyl)Propionate Glucuronide; Phenacetin Glucuronide; hydrogenphosphate; Pimelate; Diphosphate; Probenecid; Probenecid Acyl Beta-D-Glucuronide; Prontosil; Prontosil Glucuronide; Propranolol; Propranolol Glucuronide; Paroxetine Mi; Paroxetine Mii; Paroxetine Mii Glucuronide; Paroxetine Mi Glucuronide; pitavastatin; pitavastatin-glucuronide; pravastatin; pravastatin glucuronide; R406; Lactam N-Glucuronide Of R406; R529; Glucuronide R529; R788 (Fostamatinib); Raffinose; Regorafenib; regorafenib-N-β-glucuronide; Repaglinide; Repaglinide Acyl-Beta-D-Glucuronide; SKF 104557 (N-Despropyl Ropinirole); SKF 104557 Carbamyl Glucuronide; SKF 96990; SKF 96990 Glucuronide; Hydroxy Ropinirole; SKF 89124 Glucuronide; rosuvastatin; rosuvastatin-glucuronide; Sb-611855 (Intermediate Of M3); Sb_Y (Intermediate Of M4); SCH 488128; SCH 57871; SCH 57871 Glucuronide; Nw 1689 (N-Dealkylated Safinamide); Nw 1689 Acyl Glucuronide; Sulfathiazole; Sulfathiazole Glucuronide; Siroheme; simvastatin-acyl-glucuronide; 2-Sulfamoylacetylphenol; 2-Sulfamoylacetylphenol Glucuronide; simvastatin dihydroxy acid form; SN-38; SN38 glucuronide; sulfate; Spermidine; Sulfinpyrazone; Sulfinpyrazone Glucuronide; Sulfinpyrazone Sulfone; Sulfinpyrazone Sulfone Glucuronide; Sorivudine; Sitagliptin; Sitagliptin M3 (Ether Glucuronide Conjugate Of A Hydroxylated Derivative); Sitagliptin M4 (N-Carbomyl Glucuronide Conjugate); Stachyose; Succinate; N-(2-Methyl-3-Chlorophenyl)-Anthranilic Acid; Taurine; taurocholate; taurochenodeoxycholate; Troglitazone; Troglitazone Glucuronide; thiomethyl-sulphoxide-conjugate-acetaminophen; Thymidine; Tolfenamic Acid; Tolfenamic Acid 1A; Tolfenamic Acid 1B; Tolfenamic Acid 1X; Tolfenamic Acid 2; Tolfenamic Acid 2A; Tolfenamic Acid 3; Tolfenamic Acid 4; N-(2-Hydroxymethyl-3-Chlorophenyl)-Anthranilic Acid; N-(2-Hydroxymethyl-3-Chloro-4-Hydroxyphenyl)-Anthranilic Acid; N-(2-Formyl-3-Chlorophenyl) Anthranilic Acid; N-(2-Methyl-3- Chloro-4-Hydroxyphenyl)-Anthranilic Acid; Tolfenamic Acid M4A; N-(2-Methyl-3-Chloro-5-Hydroxyphenyl)-Anthranilic Acid; Tolfenamic Acid M5A; Tolfenamic Acid M5B; N-(2-Carboxy-3-Chlorophenyl)-Anthranilic Acid; N-(2-Methyl-3-Chloro-4-Metoxyphenyl)-Anthranilic Acid; Telmisartan; Telmisartan Glucuronide; thiomethyl-conjugate-acetaminophen; Tolcapone; Tolcapone N-Acetyl Amino Metabolite; Tolcapone N-Acetyl Amino Glucuronide; Tolcapone Amine Derivative; Tolcapone Amine Glucuronide; Tolcapone 3-Beta-D-Glucuronide; Tempol 1-O-Glucuronide And 4-O-Glucoside; Tempol 4-O-Glucoside; Tempol 4-O-Glucuronide; Tempol Hydroxylamine; thiomethyl-sulphoxide-acetaminophen-glucuronide; tetradecanoate (n-C14:0); uracil; Urea; Uridine; Xanthine; aldehydo-D-xylose; Zinc.

Subsystem: Exchange/demand reaction